AGORA2 Yersinia pseudotuberculosis IP 31758: Xenobiotics metabolism
Organism: Yersinia pseudotuberculosis IP 31758
32 reactions and 31 genes.

reaction | equation | compartment | EC | gene rule | PMID
alcophosphamide:NAD+ oxidoreductase | Aldophosphamide + H+ + NADH <-> Alcophosphamide + NAD+ | cytosol | - | EL213_RS07395 or EL213_RS01195 or YPSIP31758_RS11125 | -
N(alpha)-Benzyloxycarbonyl-L-leucine urethanehydrolase | N(alpha)-Benzyloxycarbonyl-L-leucine + H2O + H+ <-> Hydroxymethylbenzene|Phenylcarbinol|Phenylmethanol|Benzenemethanol|alpha-Hydroxytoluene|Benzyl alcohol + CO2 + L-leucine | cytosol | - | YPSIP31758_RS11875 or WP_012105168.1 | -
2-carboxybenzaldehyde dehydrogenase | H2O + NAD+ + o-Formylbenzoic acid <-> 2 H+ + NADH + Phthalate | cytosol | - | asd or EL213_RS06985 or YPSIP31758_RS21500 | -
2-chloro-2,5-dihydro-5-oxofuran-2-acetate lyase | H+ + 2,3,5-Trichloro-cis,cis-muconate <-> Hydrochloric Acid + 2,5-Dichloro-carboxymethylenebut-2-en-4-olide | cytosol | - | WP_011988435.1 or WP_012105865.1 | -
3-Chloro-cis,cis-muconate cycloisomerisation | 3-Chloro-cis,cis-muconate + H+ <-> Hydrochloric Acid + 4-Carboxymethylenebut-2-en-4-olide | cytosol | - | WP_011988435.1 or WP_012105865.1 | -
2,5-Dichloro-cis,cis-muconate synthase | Hydrochloric Acid + trans-2-Chlorodienelactone <-> 2,5-Dichloro-cis,cis-muconate + H+ | cytosol | - | WP_011988435.1 or WP_012105865.1 | -
Dichloromethane chloride-lyase (chloride-hydrolysing) | Dichloromethane + H2O <-> 2 Hydrochloric Acid + formaldehyde | cytosol | - | YPSIP31758_RS02355 or WP_012104304.1 or YPSIP31758_RS04180 or YPSIP31758_RS15275 or cyaB | -
formaldehyde:NAD+ oxidoreductase (mycothiol-formylating) | formaldehyde + Mycothiol + NAD+ <-> H+ + NADH + S-Formylmycothiol | cytosol | - | YPSIP31758_RS21500 or asd or EL213_RS06985 | -
Cyclohexylamine:oxygen oxidoreductase (deaminating) | Cyclohexylamine + H2O + O2 -> Cyclohexanone + Hydrogen peroxide + Ammonium | cytosol | - | WP_002217781.1 or YPSIP31758_RS07020 | -
cis-3-Chloro-2-propene-1-ol:NAD+ oxidoreductase | cis-3-Chloro-2-propene-1-ol + NAD+ <-> cis-3-Chloroallyl aldehyde + H+ + NADH | cytosol | - | EL213_RS07395 or YPSIP31758_RS11125 or EL213_RS01195 | -
Cephalosporin-C acetylhdrolase | Cephalosporin C + H2O <-> Acetate + Deacetylcephalosporin C + H+ | cytosol | - | EL213_RS19575 | -
5-deoxy-5-fluorocytidine aminohydrolase | 5-Deoxy-5-fluorocytidine + H2O + H+ <-> 5-Deoxy-5-fluorouridine + Ammonium | cytosol | - | YPSIP31758_RS16405 | -
ATP:5-fluorodeoxyuridine 5-phosphotransferase | 5-Fluorodeoxyuridine + ATP <-> 5-Fluorodeoxyuridine monophosphate + ADP | cytosol | - | WP_012105644.1 | -
5-fluoromuconolactone lyase (decyclizing) | 2-Fluoro-cis,cis-muconate + H+ <-> 5-Fluoromuconolactone | cytosol | - | WP_012105865.1 or WP_011988435.1 | -
5-fluorouridine monophosphate:diphosphate phospho-alpha-D-ribosyl-transferase | 5-Fluorouracil + H+ + 5-Phospho-alpha-D-ribose 1-diphosphate <-> 5-Fluorouridine monophosphate + Diphosphate | cytosol | - | purF or YPSIP31758_RS08520 | -
ATP:guanidinoethyyl-methyl-phosphate phosphotransferase | ATP + Guanidinoethyl methyl phosphate <-> ADP + H+ + N-Phosphoguanidinoethyl methyl phosphate | cytosol | - | ppk1 or YPSIP31758_RS07505 | -
4-Hydroxybenzoylformate carboxy-lyase | 4-Hydroxybenzoylformate + H+ <-> 4-Hydroxybenzaldehyde (iJN746) + CO2 | cytosol | - | YPSIP31758_RS08920 | -
Trichloroethanol:NAD+ Oxidoreductase | Chloral Hydrate + H+ + NADH -> Trichloroethanol + H2O + NAD+ | cytosol | 1.1.1.1 | EL213_RS07395 or YPSIP31758_RS11125 or EL213_RS01195 | -
4-Hydroxymethylsalicylaldehyde: NAD+ Oxidoreductase | 2-Hydroxy-4-hydroxymethyl-benzaldehyde + H2O + NAD+ <-> 4-Hydroxymethylsalicylate + 2 H+ + NADH | cytosol | - | asd or EL213_RS06985 or YPSIP31758_RS21500 | -
1-Hydroxy-2-naphthaldehyde: NAD+ Oxidoreductase | 1-Hydroxy-2-naphthaldehyde + H2O + NAD+ <-> 1-Hydroxy-2-naphthoate + 2 H+ + NADH | cytosol | - | asd or EL213_RS06985 or YPSIP31758_RS21500 | -
2-hydroxy-6-oxocyclohexane-1-carbonyl-CoA hydrolase (decyclizing) | 6-Oxo-2-hydroxycyclohexane-1-carboxyl-CoA + H2O <-> 3-Hydroxypimelyl-CoA + H+ | cytosol | - | YPSIP31758_RS13670 or WP_012105333.1 | -
4-hydroxy-5-phenyltetrahydro-1,3-oxazin-2-one:NAD+ oxidoreductase | 4-Hydroxy-5-phenyltetrahydro-1,3-oxazin-2-one + NAD+ <-> 5-Phenyl-1,3-oxazinane-2,4-dione + H+ + NADH | cytosol | - | EL213_RS01195 or YPSIP31758_RS11125 or EL213_RS07395 | -
3-Isopropylbut-3-enoyl-CoA thioesterase | 3-Isopropylbut-3-enoyl-CoA + H2O <-> 3-Isopropylbut-3-enoic acid + CoA + 2 H+ | cytosol | - | WP_012105333.1 or YPSIP31758_RS13670 | -
2-Ketocyclohexane-1-carboxyl-CoA Hydrolase | 2-Oxocyclohexane-1-carbonyl-CoA + H2O <-> 2 H+ + Pimeloyl-CoA | cytosol | - | YPSIP31758_RS13670 or WP_012105333.1 | -
ATP:5-methyldeoxycytidine-5-phosphate phosphotransferase | ATP + Deoxy-5-methylcytidylate <-> 5-Methyldeoxycytidine diphosphate + ADP | cytosol | - | pyrH | -
3-Methylsalicylaldehyde: NAD+ Oxidoreductase | H2O + 2-Hydroxy-3-methylbenzaldehyde + NAD+ <-> 3-Methylsalicylate + 2 H+ + NADH | cytosol | - | YPSIP31758_RS21500 or EL213_RS06985 or asd | -
1-Naphthaldehyde: NAD+ Oxidoreductase | 1-Naphthaldehyde + H2O + NAD+ <-> alpha-Naphthoic acid + 2 H+ + NADH | cytosol | - | YPSIP31758_RS21500 or asd or EL213_RS06985 | -
2-Naphthaldehyde: NAD+ Oxidoreductase | 2-Naphthaldehyde + H2O + NAD+ <-> beta-Naphthoic acid + 2 H+ + NADH | cytosol | - | asd or EL213_RS06985 or YPSIP31758_RS21500 | -
2-phenyl-1,3-propanediol monocarbamate:NAD+ oxidoreductase | 2-Phenyl-1,3-propanediol monocarbamate + NAD+ <-> 3-Carbamoyl-2-phenylpropionaldehyde + H+ + NADH | cytosol | - | EL213_RS07395 or EL213_RS01195 or YPSIP31758_RS11125 | -
trans-3-Chloro-2-propene-1-ol:NAD+ oxidoreductase | NAD+ + trans-3-Chloro-2-propene-1-ol <-> H+ + NADH + trans-3-Chloroallyl aldehyde | cytosol | - | EL213_RS07395 or YPSIP31758_RS11125 or EL213_RS01195 | -
6-thioinosine 5-monophosphate:NAD+ oxidoreductase | 6-Thioinosine 5-monophosphate + H2O + NAD+ <-> 6-Thioxanthine 5-monophosphate + H+ + NADH | cytosol | - | guaB | -
ATP:viomycin O-phosphotransferase | ATP + Viomycin <-> ADP + H+ + O-Phosphoviomycin | cytosol | - | EL213_RS18895 or YPSIP31758_RS20235 | -